Bostr.15697s0211 targets
Boechera stricta, PlantRegMap

Method: promoter motif matches that lie in conserved elements or pass the FunTFBS conservation filter

Targets with a functional binding site (FunTFBS) (61):
Bostr.0568s0522 Bostr.0597s0060 Bostr.0597s0184 Bostr.10064s0064 Bostr.10689s0062 Bostr.11793s0074 Bostr.12659s0128 Bostr.12659s0381 Bostr.13158s0020 Bostr.13158s0306 Bostr.13208s0006 Bostr.13671s0224 Bostr.15697s0003 Bostr.15697s0006 Bostr.15697s0184 Bostr.18351s0427 Bostr.19424s0138 Bostr.19424s0141 Bostr.19424s0169 Bostr.19424s0462 Bostr.19424s0897 Bostr.20129s0371 Bostr.21132s0010 Bostr.2128s0161 Bostr.22157s0176
Bostr.22252s0243 Bostr.23794s0718 Bostr.24513s0086 Bostr.25219s0431 Bostr.25463s0399 Bostr.25542s0058 Bostr.2570s0315 Bostr.2618s0012 Bostr.26527s0349 Bostr.26675s0354 Bostr.26833s0094 Bostr.26833s0280 Bostr.26833s0735 Bostr.26833s0811 Bostr.26833s0900 Bostr.26959s0361 Bostr.28243s0049 Bostr.28625s0112 Bostr.28625s0128 Bostr.28625s0209 Bostr.2902s0185 Bostr.2902s0255 Bostr.29044s0035 Bostr.2983s0086 Bostr.30057s0004
Bostr.30275s0001 Bostr.3148s0214 Bostr.3640s0165 Bostr.5763s0025 Bostr.6864s0072 Bostr.7128s0588 Bostr.7867s0760 Bostr.7867s1362 Bostr.7903s0149 Bostr.9638s0047 Bostr.9638s0107

Targets with a motif in a conserved element (199):
Bostr.15374s0003, Bostr.10689s0137, Bostr.26833s0560, Bostr.5022s0027, Bostr.12659s0130, Bostr.15774s0302, Bostr.28625s0103, Bostr.7867s0150, Bostr.1040s0004, Bostr.26833s0186, Bostr.15860s0004, Bostr.0568s0325, Bostr.26833s0078, Bostr.24513s0159, Bostr.6864s0265, Bostr.0556s0353, Bostr.2570s0288, Bostr.28625s0123, Bostr.13129s0211, Bostr.7867s0960, Bostr.2128s0123, Bostr.28625s0084, Bostr.7128s0619, Bostr.19424s0321, Bostr.29044s0040,
Bostr.15774s0171, Bostr.26675s0322, Bostr.7867s0886, Bostr.12659s0025, Bostr.25463s0384, Bostr.2128s0097, Bostr.23794s0806, Bostr.19424s0569, Bostr.10273s0384, Bostr.26527s0474, Bostr.18351s0357, Bostr.27895s0038, Bostr.2618s0061, Bostr.13129s0007, Bostr.10064s0048, Bostr.0568s0491, Bostr.1040s0066, Bostr.18351s0069, Bostr.25993s0106, Bostr.10689s0005, Bostr.22252s0196, Bostr.3640s0137, Bostr.28625s0259, Bostr.0556s0266, Bostr.30057s0070,
Bostr.12659s0055, Bostr.0556s0789, Bostr.22252s0274, Bostr.23794s0611, Bostr.25219s0503, Bostr.26833s0089, Bostr.26833s0604, Bostr.0697s0038, Bostr.7867s1413, Bostr.12302s0052, Bostr.2902s0267, Bostr.0568s0551, Bostr.3288s0100, Bostr.10689s0008, Bostr.18473s0142, Bostr.19424s0714, Bostr.0568s0498, Bostr.9638s0058, Bostr.26833s0685, Bostr.25219s0423, Bostr.26675s0414, Bostr.2618s0062, Bostr.3288s0023, Bostr.19424s0494, Bostr.24340s0010,
Bostr.20129s0278, Bostr.7200s0053, Bostr.2902s0135, Bostr.19046s0031, Bostr.7867s0706, Bostr.6864s0205, Bostr.19424s0142, Bostr.23794s0413, Bostr.15697s0149, Bostr.26959s0016, Bostr.4824s0023, Bostr.19427s0055, Bostr.20055s0067, Bostr.7128s0381, Bostr.27991s0172, Bostr.7903s0026, Bostr.10040s0217, Bostr.15697s0125, Bostr.23794s0460, Bostr.0124s0025, Bostr.20129s0323, Bostr.19424s0499, Bostr.25219s0346, Bostr.2902s0133, Bostr.10273s0381,
Bostr.22157s0146, Bostr.2902s0392, Bostr.3359s0121, Bostr.26527s0469, Bostr.20505s0060, Bostr.30275s0351, Bostr.27991s0114, Bostr.7128s0192, Bostr.6251s0141, Bostr.26675s0042, Bostr.25219s0261, Bostr.25993s0074, Bostr.10040s0133, Bostr.0568s0198, Bostr.20055s0073, Bostr.13671s0063, Bostr.2128s0102, Bostr.26833s0517, Bostr.7128s0404, Bostr.7867s0980, Bostr.7128s0337, Bostr.15860s0005, Bostr.12659s0103, Bostr.25219s0170, Bostr.6864s0245,
Bostr.9928s0004, Bostr.2570s0215, Bostr.3359s0077, Bostr.26833s0892, Bostr.2902s0298, Bostr.1460s0175, Bostr.26527s0369, Bostr.30275s0245, Bostr.0556s0786, Bostr.10273s0403, Bostr.7867s1408, Bostr.19424s0490, Bostr.0568s0015, Bostr.19424s0367, Bostr.13129s0171, Bostr.10064s0062, Bostr.25219s0457, Bostr.11793s0133, Bostr.22252s0030, Bostr.0697s0115, Bostr.7867s1149, Bostr.15697s0375, Bostr.30275s0366, Bostr.7128s0148, Bostr.7867s0767,
Bostr.25494s0005, Bostr.26527s0471, Bostr.25993s0486, Bostr.22252s0210, Bostr.15774s0327, Bostr.20055s0006, Bostr.13671s0004, Bostr.2902s0065, Bostr.26675s0351, Bostr.7128s0503, Bostr.20129s0034, Bostr.18351s0355, Bostr.0556s0030, Bostr.15697s0165, Bostr.7365s0006, Bostr.5342s0018, Bostr.3288s0099, Bostr.3640s0169, Bostr.7867s0477, Bostr.26326s0074, Bostr.23794s0006, Bostr.13671s0120, Bostr.25219s0092, Bostr.2128s0003, Bostr.8169s0057,
Bostr.6864s0081, Bostr.30275s0096, Bostr.13671s0254, Bostr.30275s0439, Bostr.10689s0055, Bostr.14419s0053, Bostr.20129s0234, Bostr.20505s0178, Bostr.2128s0124, Bostr.0556s0264, Bostr.29223s0195, Bostr.26675s0341, Bostr.22252s0189, Bostr.0556s0351, Bostr.14419s0067, Bostr.7365s0005, Bostr.26527s0473, Bostr.20129s0156, Bostr.26833s0368, Bostr.22252s0273, Bostr.0556s0720, Bostr.10273s0234, Bostr.19424s0485, Bostr.30275s0153
